Organism: Canicola haemoglobinophilus. Proteins placed by automatic annotation (unreviewed entries).

Sub-pathway: IMP from hypoxanthine
Step 1 of 1: hypoxanthine phosphoribosyltransferase (EC 2.4.2.8). Genes: hpt (NCTC1659_00396, A0A1V4B1J1)
  GMP + diphosphate = guanine + 5-phospho-alpha-D-ribose 1-diphosphate [RHEA:25424]
  IMP + diphosphate = hypoxanthine + 5-phospho-alpha-D-ribose 1-diphosphate [RHEA:17973]

Pathway: IMP biosynthesis via salvage pathway (purine metabolism) in Canicola haemoglobinophilus.
